Lipoprotein biosynthesis (diacylglyceryl transfer) in Bifidobacterium myosotis

Class: Protein modification. Proteins placed by automatic annotation (unreviewed entries).

Member: phosphatidylglycerol--prolipoprotein diacylglyceryl transferase (EC 2.5.1.145). Genes: lgt (BMYO_2028, A0A261FDQ9)
  L-cysteinyl-[prolipoprotein] + a 1,2-diacyl-sn-glycero-3-phospho-(1'-sn-glycerol) = an S-1,2-diacyl-sn-glyceryl-L-cysteinyl-[prolipoprotein] + sn-glycerol 1-phosphate + H(+) [RHEA:56712]
